terminal olefins biosynthesis II

Organism: Citrullus lanatus subsp. vulgaris cv. Charleston Gray
Source: WatermelonCyc enzyme list, placed on PMN pathways by enzyme name (computationally predicted pathway/genome database)

Steps:
1. a long-chain fatty acyl-[acyl-carrier protein] + malonyl-CoA + a reduced two electron carrier + H+ => a terminal olefin + 2 CO2 + a soluble [acyl-carrier protein] + coenzyme A + an oxidized electron carrier (EC 2.3.1; RXN-13260)
   enzyme: fatty-acyl-[acp] elongase/decarboxylase, encoded by CLCG02G023650

Genes (1): CLCG02G023650

Identifier: PWY-7029
Synonyms: 1-alkenes biosynthesis II
Pathway class: Alkene Biosynthesis
Evidence in the reference record: computational

Summary (from the reference record of this pathway):
General Background Organisms produce hydrocarbons of different types by different mechanisms. Several mechanisms have been described for the production of hydrocarbons from fatty acids or their intermediates, including synthesis of alkanes from fatty aldehydes by decarbonylation (see alkane biosynthesis I and alkane biosynthesis II), synthesis of long-chain olefins by head-to head condensation of fatty acids (see for example hentriaconta-3,6,9,12,15,19,22,25,28-nonaene biosynthesis), and production of alkenes from fatty acids by decarboxylation (see terminal olefins biosynthesis I and terminal olefins biosynthesis II). 1-Alkenes are acyclic hydrocarbons with a single carbon-carbon double bond at the very end of the molecule. Terminal olefins are similar, but may contain additional double bonds throughout the molecule. They are natural products that have important industrial applications as both fuels and chemicals. 1-Alkenes have been reported to occur in both prokaryotes eukaryotes, and are produced by several mechanisms. One such mechanism is the decarbonylation of unsaturated fatty aldehydes [PMID 17731762, 3343228]. However, in some cases the alkenes are synthesized by decarboxylation of free fatty acids. Examples are 1-pentadecene in beetles of the genus Tribolium, 1-heptadecene and related higher unsaturated polyenes in plants such as Carthamus tinctorius [PMID 2583180, 3816783], and C23-C33 dienes and trienes in the green microalga Botryococcus braunii BOT88-2. About This Pathway The locations of double bonds and the stereochemistry of the n-alkadienes produced by the green algae Botryococcus braunii BOT88-2 resemble that of oleate, suggesting that oleate is the direct precursor of the n-alkadienes. Oleate is first extended by successive addition of C2 units derived from malonyl Co-A. Once the appropriate chain length is attained, the compound is decarboxylated and released from the complex. This system that has been named the elongation-decarboxylation mechanism. An isomerization system in Botryococcus braunii converts oleate to elaidate, resulting in production of both cis and trans dienes [PMID 12405558]. The cyanobacterium Synechococcus sp. PCC 7002 produces several terminal olefins [PMID 17731762], the major ones being 1-nonadecene and 1,14-nonadecadiene, although 1-octadecene and an unspecified form of octadecadiene are also formed [PMID 21531827]. These terminal olefins are produced from fatty-acyl-[acp] molecules that are one carbon shorter than the olefins in the same elongation-decarboxylation process that has been described in Botryococcus braunii. In Synechococcus sp. PCC 7002 this transformation is catalyzed by a single large polyketide synthase (PKS) that is encoded by the ols gene [PMID 21531827]. The synthase, which includes eight domains, catalyzes the transfer of the activated fatty acyl from a free carrier protein to an internal acyl-carrier protein module. Once loaded, a central extension module adds two carbons from malonyl-coenzyme A to the acyl-substrate (the third carbon is released as a CO2 molecule) and reduces the β-keto group to a β-hydroxyl. The β-hydroxyl group is activated via sulfation, and subsequently dehydrated, decarboxylated, and finally cleaved off as a terminal olefin [PMID 21531827].
